Organism: Clarias magur. Proteins placed by automatic annotation (unreviewed entries).

Sub-pathway: 7,8-dihydroneopterin triphosphate from GTP
Step 1 of 1: GTP cyclohydrolase I (EC 3.5.4.16). Genes: wdhd1 (DAT39_008568, A0A8J4UA02), DAT39_002796 (A0A8J4XA63)
  GTP + H2O = 7,8-dihydroneopterin 3'-triphosphate + formate + H(+) [RHEA:17473]

Pathway: 7,8-dihydroneopterin triphosphate biosynthesis (cofactor biosynthesis) in Clarias magur.
